Organism: Rhodovulum steppense. Proteins placed by automatic annotation (unreviewed entries).

Sub-pathway: XMP from xanthine
Step 1 of 1: xanthine phosphoribosyltransferase (EC 2.4.2.22); hypoxanthine phosphoribosyltransferase (EC 2.4.2.8). Genes: gpt (EV216_10536, A0A4R1YXU5)
  XMP + diphosphate = xanthine + 5-phospho-alpha-D-ribose 1-diphosphate [RHEA:10800]
  IMP + diphosphate = hypoxanthine + 5-phospho-alpha-D-ribose 1-diphosphate [RHEA:17973]
  GMP + diphosphate = guanine + 5-phospho-alpha-D-ribose 1-diphosphate [RHEA:25424]

Pathway: XMP biosynthesis via salvage pathway (purine metabolism) in Rhodovulum steppense.
